Organism: Oryza sativa ssp. japonica
Source: MapMan bin assignment (PLAZA 5.0)

Poly(A) polymerase activity (9):
- LOC4328790 (nuclear poly(A) polymerase 4)
- Os06g0558766
- LOC4330785 (polyadenylate-binding protein 2)
- LOC4340886 (nuclear poly(A) polymerase 1)
- LOC4340509 (polyadenylate-binding protein 2)
- LOC9272301 (nuclear poly(A) polymerase 3)
- LOC4324242 (nuclear poly(A) polymerase 4)
- LOC107275815 (nuclear poly(A) polymerase 4)
- LOC4344356 (nuclear poly(A) polymerase 3)

Cleavage and Specificity Factor (CPSF) complex (9):
- LOC4323885 (uncharacterized LOC4323885)
- LOC4334816 (cleavage and polyadenylation specificity factor subunit 3-I)
- LOC4341840 (zinc finger CCCH domain-containing protein 45-like)
- LOC4344390 (uncharacterized LOC4344390)
- LOC4346985 (cleavage and polyadenylation specificity factor subunit 3-II)
- LOC4347905 (cleavage and polyadenylation specificity factor subunit 2-like)
- LOC4348695 (E3 ubiquitin ligase PQT3-like)
- LOC4351607 (uncharacterized LOC4351607)
- Os03g0725100

Cleavage Stimulatory Factor (CstF) complex (4):
LOC4334149 LOC4339300 LOC4349923 LOC4352587

Cleavage Factor I (CF-Im) complex (3):
LOC4337444, LOC4345502, LOC4345901

Cleavage Factor II (CF-IIm) complex (3):
LOC4344833 LOC4328733 LOC4347878

MapMan bin: RNA processing > RNA 3'-end processing > mRNA polyadenylation
Identifier: 16.3.1
Parent bin: RNA processing > RNA 3'-end processing
Child terms with annotated genes: RNA processing > RNA 3'-end processing > mRNA polyadenylation > poly(A) RNA polymerase activity (9); RNA processing > RNA 3'-end processing > mRNA polyadenylation > Cleavage and Polyadenylation Specificity Factor (CPSF) complex (9); RNA processing > RNA 3'-end processing > mRNA polyadenylation > Cleavage Stimulatory Factor (CstF) complex (4); RNA processing > RNA 3'-end processing > mRNA polyadenylation > Cleavage Factor I (CF-Im) complex (3); RNA processing > RNA 3'-end processing > mRNA polyadenylation > Cleavage Factor II (CF-IIm) complex (3)
